Organism: Tumebacillus algifaecis. Proteins placed by automatic annotation (unreviewed entries).

Sub-pathway: 2-oxobutanoate from L-threonine
Step 1 of 1: threonine ammonia-lyase (EC 4.3.1.19). Genes: CIG75_07585 (A0A223CZT1)
  L-threonine = 2-oxobutanoate + NH4(+) [RHEA:22108]

Pathway: L-isoleucine biosynthesis (amino-acid biosynthesis) in Tumebacillus algifaecis.
